EMBL GEMs Amycolatopsis balhimycina FH 1894 DSM 44591: Purine and Pyrimidine Biosynthesis
Organism: Amycolatopsis balhimycina FH 1894 DSM 44591
24 reactions and 30 genes.
The model file names no subsystems; reactions are grouped by the subsystem or pathway that their identifiers have in BiGG, VMH, KEGG or MetaCyc, so a group may be only a fragment of its pathway.

1. Adenylosuccinate synthase (ADSS), EC 6.3.4.4
   L-Aspartate + GTP + IMP -> N6-(1,2-Dicarboxyethyl)-AMP + GDP + 2 H+ + Phosphate  (cytosol)
   Genes: WP_020642293.1

2. Adenylsuccinate lyase (ADSL1r), EC 4.3.2.2
   N6-(1,2-Dicarboxyethyl)-AMP <-> AMP + Fumarate  (cytosol)
   Genes: WP_020642267.1

3. Adenylosuccinate lyase (ADSL2r), EC 4.3.2.2
   (S)-2-[5-Amino-1-(5-phospho-D-ribosyl)imidazole-4-carboxamido]succinate <-> 5-Amino-1-(5-Phospho-D-ribosyl)imidazole-4-carboxamide + Fumarate  (cytosol)
   Genes: WP_020642267.1

4. Phosphoribosylaminoimidazolecarboxamide formyltransferase (AICART), EC 2.1.2.3
   10-Formyltetrahydrofolate + 5-Amino-1-(5-Phospho-D-ribosyl)imidazole-4-carboxamide <-> 5-Formamido-1-(5-phospho-D-ribosyl)imidazole-4-carboxamide + 5,6,7,8-Tetrahydrofolate  (cytosol)
   Genes: WP_020643322.1

5. IMP cyclohydrolase (IMPC), EC 3.5.4.10
   H2O + IMP <-> 5-Formamido-1-(5-phospho-D-ribosyl)imidazole-4-carboxamide  (cytosol)
   Genes: WP_020643322.1

6. Phosphoribosylglycinamide formyltransferase (GARFT), EC 2.1.2.2
   10-Formyltetrahydrofolate + N1-(5-Phospho-D-ribosyl)glycinamide <-> N2-Formyl-N1-(5-phospho-D-ribosyl)glycinamide + H+ + 5,6,7,8-Tetrahydrofolate  (cytosol)
   Genes: WP_020643321.1

7. Phosphoribosylformylglycinamidine synthase (PRFGS), EC 6.3.5.3
   ATP + N2-Formyl-N1-(5-phospho-D-ribosyl)glycinamide + L-Glutamine + H2O -> ADP + 2-(Formamido)-N1-(5-phospho-D-ribosyl)acetamidine + L-Glutamate + H+ + Phosphate  (cytosol)
   Genes: WP_020642251.1 and WP_026468728.1

8. Phosphoribosylaminoimidazole synthase (PRAIS), EC 6.3.3.1
   ATP + 2-(Formamido)-N1-(5-phospho-D-ribosyl)acetamidine -> ADP + 5-amino-1-(5-phospho-D-ribosyl)imidazole + 2 H+ + Phosphate  (cytosol)
   Genes: WP_020642234.1

9. Phosphoribosylaminoimidazole carboxylase (AIRC2), EC 6.3.4.18
   5-amino-1-(5-phospho-D-ribosyl)imidazole + ATP + Bicarbonate -> 5-phosphoribosyl-5-carboxyaminoimidazole + ADP + H+ + Phosphate  (cytosol)
   Genes: WP_020647107.1

10. Phosphoribosylaminoimidazole carboxylase (mutase rxn) (AIRC3), EC 5.4.99.18
   5-amino-1-(5-phospho-D-ribosyl)imidazole-4-carboxylate <-> 5-phosphoribosyl-5-carboxyaminoimidazole  (cytosol)
   Genes: WP_020647107.1

11. Aspartate carbamoyltransferase (ASPCT), EC 2.1.3.2
   L-Aspartate + Carbamoyl phosphate -> N-Carbamoyl-L-aspartate + H+ + Phosphate  (cytosol)
   Genes: WP_020645220.1

12. Dihydroorotase (DHORTS), EC 3.5.2.3
   (S)-Dihydroorotate + H2O <-> N-Carbamoyl-L-aspartate + H+  (cytosol)
   Genes: WP_020645221.1 or WP_020645447.1

13. CTP synthase (glutamine) (CTPS2), EC 6.3.4.2
   ATP + L-Glutamine + H2O + UTP -> ADP + CTP + L-Glutamate + 2 H+ + Phosphate  (cytosol)
   Genes: WP_063714203.1

14. Dihydoorotic acid dehydrogenase (quinone8) (DHORD2)
   (S)-Dihydroorotate + Ubiquinone-8 -> Orotate + Ubiquinol-8  (cytosol)
   Genes: WP_020646069.1

15. Orotate phosphoribosyltransferase (ORPT), EC 2.4.2.10
   Orotidine 5'-phosphate + Diphosphate <-> Orotate + 5-Phospho-alpha-D-ribose 1-diphosphate  (cytosol)
   Genes: WP_020642337.1

16. Glutamine phosphoribosyldiphosphate amidotransferase (GLUPRT), EC 2.4.2.14
   L-Glutamine + H2O + 5-Phospho-alpha-D-ribose 1-diphosphate -> L-Glutamate + Diphosphate + 5-Phospho-beta-D-ribosylamine  (cytosol)
   Genes: WP_020642235.1 or WP_020644742.1

17. Phosphoribosylglycinamide synthase (PRAGSr), EC 6.3.4.13
   ATP + Glycine + 5-Phospho-beta-D-ribosylamine <-> ADP + N1-(5-Phospho-D-ribosyl)glycinamide + H+ + Phosphate  (cytosol)
   Genes: WP_020642287.1

18. GAR transformylase-T (GART), EC 2.1.2.-
   ATP + Formate + N1-(5-Phospho-D-ribosyl)glycinamide -> ADP + N2-Formyl-N1-(5-phospho-D-ribosyl)glycinamide + H+ + Phosphate  (cytosol)
   Genes: WP_026468697.1

19. Dihydroorotic acid (menaquinone-8) (DHORD5)
   (S)-Dihydroorotate + Menaquinone 8 -> Menaquinol 8 + Orotate  (cytosol)
   Genes: WP_020646069.1

20. Dihydoorotic acid dehydrogenase  irreversible (DHORDi), EC 1.3.99.11
   (S)-Dihydroorotate + O2 -> Hydrogen peroxide + Orotate  (cytosol)
   Genes: WP_020646069.1

21. IMP dehydrogenase (IMPD), EC 1.1.1.205
   H2O + IMP + NAD+ -> H+ + NADH + Xanthosine 5'-phosphate  (cytosol)
   Genes: WP_020638342.1 or WP_020639769.1 or WP_020640782.1 or WP_020644884.1 or (WP_020641230.1 and WP_020643287.1 and WP_020643291.1)

22. GMP synthase (GMPS2), EC 6.3.5.2
   ATP + L-Glutamine + H2O + Xanthosine 5'-phosphate -> AMP + L-Glutamate + GMP + 2 H+ + Diphosphate  (cytosol)
   Genes: WP_020643299.1 or WP_020643713.1

23. Orotidine-5'-phosphate decarboxylase (OMPDC), EC 4.1.1.23
   H+ + Orotidine 5'-phosphate -> CO2 + UMP  (cytosol)
   Genes: WP_026469230.1

24. Phosphoribosylaminoimidazolesuccinocarboxamide synthase (PRASCSi), EC 6.3.2.6
   5-amino-1-(5-phospho-D-ribosyl)imidazole-4-carboxylate + L-Aspartate + ATP -> (S)-2-[5-Amino-1-(5-phospho-D-ribosyl)imidazole-4-carboxamido]succinate + ADP + H+ + Phosphate  (cytosol)
   Genes: WP_020642260.1 or WP_020644658.1